A KEGG organism pathway
Organism: Shewanella japonica (Prokaryotes > Bacteria > other Gammaproteobacteria > Shewanella)
The steps and any description are KEGG's general ones. This genome's genes are matched to them by orthology.

Reaction sequence 1:
Step 1: Nitrate => Nitrite. Nitrite + Acceptor + H2O <=> Nitrate + Reduced acceptor (R00798, EC 1.7.99.-). Catalysed by assimilatory nitrate reductase catalytic subunit: SJ2017_1692; nitrate reductase (cytochrome): SJ2017_1616, SJ2017_0722; nitrate reductase (cytochrome), electron transfer subunit: SJ2017_0721, SJ2017_1617. Alternatively: 2 Ferrocytochrome + Nitrate <=> 2 Ferricytochrome + Nitrite + H2O (R03071, EC 1.9.6.1). Catalysed by nitrate reductase (cytochrome): SJ2017_1616, SJ2017_0722.
Step 2: Nitrite => Ammonia. Ammonia + 3 NAD+ + 2 H2O <=> Nitrite + 3 NADH + 3 H+ (R00787, EC 1.7.1.15). Catalysed by nitrite reductase (NADH) large subunit: SJ2017_1696; nitrite reductase (NADH) small subunit: SJ2017_1697. Alternatively: Ammonia + 2 H2O + 6 Ferricytochrome c <=> Nitrite + 6 Ferrocytochrome c + 6 H+ (R05712, EC 1.7.2.2). Catalysed by nitrite reductase (cytochrome c-552): SJ2017_3429, SJ2017_0852, SJ2017_1167.

Further reactions:
* Ammonia => L-Glutamine. ATP + L-Glutamate + Ammonia <=> ADP + Orthophosphate + L-Glutamine (R00253, EC 6.3.1.2). Catalysed by glutamine synthetase: SJ2017_0254.
* L-Glutamate <=> Ammonia. L-Glutamate + NAD+ + H2O <=> 2-Oxoglutarate + Ammonia + NADH + H+ (R00243, EC 1.4.1.2). Catalysed by glutamate dehydrogenase: SJ2017_1806.
* L-Glutamate <=> Ammonia. L-Glutamate + NADP+ + H2O <=> 2-Oxoglutarate + Ammonia + NADPH + H+ (R00248, EC 1.4.1.13). Catalysed by glutamate synthase (NADPH) large chain: SJ2017_1212; glutamate synthase (NADPH) small chain: SJ2017_1211.
* L-Glutamine => L-Glutamate. 2 L-Glutamate + NADP+ <=> L-Glutamine + 2-Oxoglutarate + NADPH + H+ (R00114, EC 1.4.1.13). Catalysed by glutamate synthase (NADPH) large chain: SJ2017_1212; glutamate synthase (NADPH) small chain: SJ2017_1211.
* CO2 => HCO3-. HCO3- + H+ <=> CO2 + H2O (R10092, EC 4.2.1.1). Catalysed by carbonic anhydrase: SJ2017_2240.
* HCO3- + Cyanate => Carbamate. Cyanate + H+ + HCO3- <=> CO2 + Carbamate (R03546, EC 4.2.1.104). Catalysed by cyanate lyase: SJ2017_0089.
* Hydroxylamine => Ammonia. Ammonia + NAD+ + H2O <=> Hydroxylamine + NADH + H+ (R00143, EC 1.7.99.1). Catalysed by hydroxylamine reductase: SJ2017_0573.

Other genes on the map:
* SJ2017_1698: MFS transporter [K02575]
* SJ2017_3089: nitrate ABC transporter substrate-binding protein [K15576]
* SJ2017_3088: nitrate ABC transporter permease [K15577]
* SJ2017_3087: Bacitracin ABC transporter ATP-binding protein [K15578; EC 7.3.2.4]

The pathway described above: Nitrogen metabolism - Shewanella japonica
KEGG pathway sja00910
Class: Metabolism > Energy metabolism

Modules complete in this genome:
* Dissimilatory nitrate reduction, nitrate => ammonia (M00530)
